GDP-L-fucose biosynthesis via de novo pathway in Achromobacter insuavis

Class: Nucleotide-sugar biosynthesis. Proteins placed by automatic annotation (unreviewed entries).

Sub-pathway: GDP-L-fucose from GDP-alpha-D-mannose
Step 2 of 2: GDP-L-fucose synthase (EC 1.1.1.271). Genes: fcl (LMG26845_03092, A0A6J5HJH9)
  GDP-beta-L-fucose + NADP(+) = GDP-4-dehydro-alpha-D-rhamnose + NADPH + H(+) [RHEA:18885]
